PLXDC2
Organism: Bos taurus

Ligands in cell-cell communication lists:
- SERPINF1 (Pigment epithelium-derived factor): listed by ConnectomeDB2025; inferred from the human pair; PMID 25535841